Organism: Pseudobacteroides cellulosolvens ATCC 35603 = DSM 2933. Proteins placed by automatic annotation (unreviewed entries).

Sub-pathway: AMP from ADP
Step 1 of 1: adenylate kinase (EC 2.7.4.3). Genes: adk (Bccel_2514, A0A0L6JN65)
  AMP + ATP = 2 ADP [RHEA:12973]

Pathway: AMP biosynthesis via salvage pathway (purine metabolism) in Pseudobacteroides cellulosolvens ATCC 35603 = DSM 2933.
